A KEGG organism pathway
Organism: Sphingomonas cannabina (Prokaryotes > Bacteria > Alphaproteobacteria > Sphingomonas)
Derived from the reference map by orthology, which does not show that the pathway is active here.

Interactions and regulation (reference wiring, genes placed by orthology):
  LZK98_09525 [acrA]/LZK98_13375 [acrA] binds LZK98_09520 [acrB].

Genes:
  LZK98_20125: Do family serine endopeptidase [K04771; EC 3.4.21.107]
  LZK98_00170: peptidylprolyl isomerase [K03767; EC 5.2.1.8]
  LZK98_03730: peptidylprolyl isomerase [K03767; EC 5.2.1.8]
  LZK98_09525: efflux RND transporter periplasmic adaptor subunit [K03585]
  LZK98_13375: efflux RND transporter periplasmic adaptor subunit [K03585]
  LZK98_09520: efflux RND transporter permease subunit [K18138]

This pathway is Cationic antimicrobial peptide (CAMP) resistance - Sphingomonas cannabina.
KEGG pathway scab01503
Class: Human Diseases > Drug resistance: antimicrobial

Cationic antimicrobial peptides (CAMPs) play an important role in host defense against microbial infection and are key components of the innate immune response. These are found among all classes of life ranging from prokaryotes to humans. In addition to the natural peptides, thousands of synthetic variants have been produced. CAMPs weaken the integrity of the bacterial inner and outer membranes and subsequently kill bacterial cells. On the other hand, bacteria have developed a number of mechanisms against CAMPs. These resistance mechanisms include decreased affinity to CAMPs by substitution of anionic cell surface constituents with cationic molecules; biosynthesis and crosslinking of cell envelope components; external trapping mechanisms that bind or neutralize the CAMPs by direct secretion of proteins, or the release of CAMPs binding molecules from the host cell surface; membrane efflux pumps; and production of peptidases.
